(R)-pantothenate biosynthesis in Enterococcus hermanniensis

Class: Cofactor biosynthesis. Proteins placed by automatic annotation (unreviewed entries).

Sub-pathway: (R)-pantoate from 3-methyl-2-oxobutanoate
Step 2 of 2: 2-dehydropantoate 2-reductase (EC 1.1.1.169). Genes: RV04_GL001797 (A0A1L8TNW9)
  (R)-pantoate + NADP(+) = 2-dehydropantoate + NADPH + H(+) [RHEA:16233]
